Polypeptide chain elongation in Cocleimonas flava

Class: Protein biosynthesis. Proteins placed by automatic annotation (unreviewed entries).

Other members. Genes: efp (EV695_0043, A0A4R1F356), efpL (EV695_0063, A0A4R1F370)
